# RNA biosynthesis > transcriptional regulation > C2C2 transcription factor superfamily > transcription factor (YABBY)

Organism: Dioscorea dumetorum
Source: MapMan bin assignment (PLAZA 5.0)

Genes assigned to this bin (7):
DDU102G0231, DDU407G0298, DDU439G0010, DDU509G0236, DDU556G1400, DDU693G0392, DDU801G0375

Identifier: 15.5.1.4
Parent bin: RNA biosynthesis > transcriptional regulation > C2C2 transcription factor superfamily
